EMBL GEMs Loktanella atrilutea DSM 29326: Glycolysis / Gluconeogenesis
Organism: Loktanella atrilutea DSM 29326
20 reactions and 26 genes.
The model file names no subsystems; reactions are grouped by the subsystem or pathway that their identifiers have in BiGG, VMH, KEGG or MetaCyc, so a group may be only a fragment of its pathway.

1. Alcohol dehydrogenase (ethanol, NADP) (ALCD2y), EC 1.1.1.1, 1.1.1.184, 1.1.1.2
   Ethanol + NADP+ <=> Acetaldehyde + H+ + NADPH  (cytosol)
   Genes: WP_072856261.1

2. Enolase (ENO), EC 4.2.1.11
   D-Glycerate 2-phosphate <=> H2O + Phosphoenolpyruvate  (cytosol)
   Genes: WP_072855489.1

3. Pyruvate kinase (PYK), EC 2.7.1.40
   ADP + H+ + Phosphoenolpyruvate => ATP + Pyruvate  (cytosol)
   Genes: WP_072855632.1 or WP_072856925.1

4. Fructose-bisphosphate aldolase (FBA), EC 4.1.2.13
   D-Fructose 1,6-bisphosphate <=> Dihydroxyacetone phosphate + Glyceraldehyde 3-phosphate  (cytosol)
   Genes: WP_072856119.1

5. Triose-phosphate isomerase (TPI), EC 5.3.1.1
   Dihydroxyacetone phosphate <=> Glyceraldehyde 3-phosphate  (cytosol)
   Genes: WP_072855656.1 or WP_072857512.1

6. Glyceraldehyde-3-phosphate dehydrogenase (GAPD), EC 1.2.1.59
   Glyceraldehyde 3-phosphate + NAD+ + Phosphate <=> 3-Phospho-D-glyceroyl phosphate + H+ + NADH  (cytosol)
   Genes: WP_072855397.1

7. Glyceraldehyde-3-phosphate dehydrogenase (NAD(P)+) (phosphorylating) (GAPDi_nadp), EC 1.2.1.59
   3-Phospho-D-glyceroyl phosphate + H+ + NADPH => Glyceraldehyde 3-phosphate + NADP+ + Phosphate  (cytosol)
   Genes: WP_072855397.1 or WP_072856770.1

8. Phosphoglycerate kinase (PGK), EC 2.7.2.3
   3-Phospho-D-glycerate + ATP <=> 3-Phospho-D-glyceroyl phosphate + ADP  (cytosol)
   Genes: WP_072855656.1

9. Fructose-bisphosphatase (FBP), EC 3.1.3.11
   D-Fructose 1,6-bisphosphate + H2O => D-Fructose 6-phosphate + Phosphate  (cytosol)
   Genes: WP_072857539.1

10. Glucose 6 phosphate isomerase (G6PI3), EC 5.3.1.9
   Beta D glucose 6 phosphate <=> D-Fructose 6-phosphate  (cytosol)
   Genes: WP_072855509.1

11. Glucose-6-phosphate isomerase (PGI), EC 5.3.1.9
   D-Glucose 6-phosphate <=> D-Fructose 6-phosphate  (cytosol)
   Genes: WP_072855509.1

12. Glycine-cleavage complex (GCCc), EC 1.8.1.4
   NAD+ + Dihydrolipolprotein => H+ + NADH + Lipoylprotein  (cytosol)
   Genes: WP_072855386.1 or WP_072858508.1

13. Hexokinase (D-glucose:ATP) (HEX1), EC 2.7.1.2
   ATP + D-Glucose => ADP + D-Glucose 6-phosphate + H+  (cytosol)
   Genes: WP_072855463.1 or WP_072856046.1 or WP_072856450.1

14. PEPCK re (PEPCK_re), EC 4.1.1.32
   GTP + Oxaloacetate => CO2 + GDP + Phosphoenolpyruvate  (cytosol)
   Genes: WP_072857120.1

15. Phosphoglycerate mutase (PGM), EC 5.4.2.12
   D-Glycerate 2-phosphate <=> 3-Phospho-D-glycerate  (cytosol)
   Genes: WP_072855881.1 or WP_072856720.1 or WP_072856756.1

16. 1,4-alpha-glucan branching enzyme (glycogen -> bglycogen) (GLBRAN2), EC 2.4.1.18
   Glycogen => Branching glycogen  (cytosol)
   Genes: WP_072858237.1

17. Glycogen phosphorylase (GLCP2), EC 2.4.1.1
   Branching glycogen + Phosphate => D-Glucose 1-phosphate  (cytosol)

18. Glucose-1-phosphate adenylyltransferase (GLGC), EC 2.7.7.27
   ATP + D-Glucose 1-phosphate + H+ => ADPglucose + Diphosphate  (cytosol)
   Genes: WP_072856447.1 or WP_072856796.1

19. Glycogen synthase (ADPGlc) (GLCS1), EC 2.4.1.21
   ADPglucose => ADP + Glycogen + H+  (cytosol)
   Genes: WP_072856446.1

20. Glycogen debranching enzyme (bglycogen -> glycogen) (GLDBRAN2), EC 2.4.1.18
   Branching glycogen => Glycogen  (cytosol)
   Genes: WP_072858452.1 or WP_084114180.1

Genes: WP_072856261.1, WP_072855489.1, WP_072856119.1, WP_072857539.1, WP_072855509.1, WP_072855397.1, WP_072856770.1, WP_072855386.1, WP_072858508.1, WP_072858237.1, WP_072856446.1, WP_072858452.1, WP_084114180.1, WP_072856447.1, WP_072856796.1, WP_072855463.1, WP_072856046.1, WP_072856450.1, WP_072857120.1, WP_072855656.1, WP_072855881.1, WP_072856720.1, WP_072856756.1, WP_072855632.1, WP_072856925.1, WP_072857512.1